# Araha.10381s0001 targets

Organism: Arabidopsis halleri
Source: PlantRegMap
Method: promoter scan with the factor's binding motif, no further support

Genes with the motif in their promoter (471):
Araha.0028s0010 Araha.0049s0014 Araha.0064s0001 Araha.0118s0006 Araha.0214s0001 Araha.0299s0015 Araha.0303s0010 Araha.0305s0004 Araha.0358s0002 Araha.0386s0004 Araha.0395s0006 Araha.0407s0002 Araha.0464s0002 Araha.0482s0005 Araha.0550s0049 Araha.0602s0029 Araha.0620s0001 Araha.0626s0004 Araha.0626s0005 Araha.0626s0008 Araha.0656s0005 Araha.0687s0007 Araha.0892s0001 Araha.10168s0002 Araha.10230s0003
Araha.10262s0004 Araha.10415s0008 Araha.10616s0006 Araha.1071s0004 Araha.1084s0020 Araha.1084s0040 Araha.1084s0041 Araha.1084s0053 Araha.10862s0007 Araha.10862s0008 Araha.10867s0001 Araha.1089s0017 Araha.1089s0018 Araha.11000s0001 Araha.11107s0002 Araha.11221s0002 Araha.11325s0005 Araha.1138s0026 Araha.11396s0005 Araha.11523s0004 Araha.11532s0004 Araha.11551s0015 Araha.11658s0006 Araha.11715s0002 Araha.11745s0001
Araha.11756s0140 Araha.11756s0373 Araha.11756s0375 Araha.11782s0003 Araha.11782s0004 Araha.1196s0003 Araha.12085s0005 Araha.12168s0004 Araha.1240s0003 Araha.12605s0001 Araha.12632s0009 Araha.12732s0006 Araha.12824s0004 Araha.12870s0001 Araha.13024s0001 Araha.13048s0002 Araha.13291s0001 Araha.13291s0002 Araha.1329s0017 Araha.13419s0001 Araha.13465s0003 Araha.13516s0002 Araha.13660s0003 Araha.13660s0009 Araha.13692s0003
Araha.13773s0004 Araha.13820s0002 Araha.14015s0002 Araha.1407s0044 Araha.1407s0046 Araha.14089s0002 Araha.14169s0020 Araha.1421s0011 Araha.14231s0001 Araha.14231s0002 Araha.14249s0002 Araha.14266s0001 Araha.14319s0010 Araha.14319s0014 Araha.14419s0001 Araha.14430s0001 Araha.14454s0002 Araha.14782s0003 Araha.14926s0001 Araha.14926s0002 Araha.15028s0001 Araha.15288s0002 Araha.15483s0004 Araha.1578s0013 Araha.1578s0014
Araha.15811s0009 Araha.15891s0003 Araha.15973s0001 Araha.1610s0005 Araha.1610s0023 Araha.1612s0017 Araha.16221s0005 Araha.16265s0003 Araha.16313s0005 Araha.16313s0006 Araha.16481s0002 Araha.1657s0003 Araha.16686s0001 Araha.16776s0002 Araha.16790s0001 Araha.16804s0005 Araha.16804s0009 Araha.16849s0003 Araha.16923s0002 Araha.17156s0003 Araha.17222s0001 Araha.17222s0002 Araha.17420s0005 Araha.17461s0004 Araha.17479s0002
Araha.17667s0001 Araha.17796s0002 Araha.17820s0001 Araha.1782s0002 Araha.1786s0010 Araha.18038s0001 Araha.18075s0006 Araha.18276s0002 Araha.18407s0001 Araha.18459s0008 Araha.18479s0010 Araha.18479s0016 Araha.1853s0012 Araha.18623s0001 Araha.18846s0009 Araha.18890s0007 Araha.1893s0002 Araha.19087s0004 Araha.19157s0014 Araha.1918s0006 Araha.19277s0004 Araha.19779s0002 Araha.19997s0001 Araha.20405s0005 Araha.2056s0007
Araha.20697s0002 Araha.20713s0004 Araha.20800s0008 Araha.20846s0006 Araha.21183s0001 Araha.2119s0012 Araha.2125s0004 Araha.2152s0041 Araha.2152s0042 Araha.21679s0008 Araha.2167s0004 Araha.21767s0001 Araha.22124s0001 Araha.22264s0001 Araha.22287s0008 Araha.22287s0009 Araha.22287s0012 Araha.2232s0004 Araha.22349s0005 Araha.22509s0001 Araha.2258s0004 Araha.22650s0013 Araha.22882s0002 Araha.2301s0002 Araha.2309s0002
Araha.23328s0001 Araha.23368s0014 Araha.23444s0004 Araha.23511s0002 Araha.23752s0006 Araha.2415s0006 Araha.24227s0002 Araha.24282s0001 Araha.2459s0007 Araha.2471s0004 Araha.2471s0010 Araha.2474s0004 Araha.24857s0003 Araha.2490s0009 Araha.25051s0005 Araha.2505s0004 Araha.25062s0002 Araha.25089s0009 Araha.25286s0004 Araha.25299s0006 Araha.25395s0001 Araha.2556s0005 Araha.2584s0014 Araha.25874s0003 Araha.2597s0028
Araha.26208s0002 Araha.26234s0001 Araha.2637s0011 Araha.26827s0002 Araha.2687s0006 Araha.2699s0003 Araha.2717s0004 Araha.2717s0008 Araha.27218s0001 Araha.2722s0010 Araha.2728s0002 Araha.27335s0001 Araha.27401s0002 Araha.27587s0001 Araha.27627s0001 Araha.27696s0001 Araha.27704s0005 Araha.27768s0002 Araha.27810s0001 Araha.27935s0001 Araha.28070s0001 Araha.2816s0005 Araha.28220s0001 Araha.28223s0002 Araha.28487s0010
Araha.28640s0002 Araha.2878s0013 Araha.2878s0025 Araha.28815s0001 Araha.28820s0004 Araha.2901s0009 Araha.30022s0008 Araha.30043s0001 Araha.30043s0006 Araha.30365s0004 Araha.3066s0001 Araha.30680s0002 Araha.3072s0001 Araha.30828s0006 Araha.3093s0023 Araha.3134s0023 Araha.31673s0016 Araha.31930s0002 Araha.3199s0022 Araha.32030s0002 Araha.3205s0003 Araha.3212s0004 Araha.32804s0002 Araha.3305s0002 Araha.33275s0001
Araha.3353s0007 Araha.33603s0001 Araha.33615s0002 Araha.33615s0003 Araha.3362s0036 Araha.3403s0035 Araha.34079s0001 Araha.3415s0009 Araha.3415s0010 Araha.3424s0001 Araha.34819s0001 Araha.35673s0008 Araha.3578s0006 Araha.3595s0008 Araha.3609s0001 Araha.36352s0002 Araha.36362s0004 Araha.36378s0001 Araha.37115s0004 Araha.3775s0001 Araha.37947s0004 Araha.3809s0004 Araha.3809s0008 Araha.38299s0001 Araha.38361s0001
Araha.38479s0007 Araha.39200s0002 Araha.3974s0009 Araha.3974s0012 Araha.39975s0001 Araha.4020s0003 Araha.40216s0004 Araha.4056s0023 Araha.4092s0024 Araha.40978s0001 Araha.41031s0001 Araha.41597s0002 Araha.4185s0002 Araha.42200s0001 Araha.42531s0006 Araha.4254s0002 Araha.4262s0011 Araha.4280s0012 Araha.4281s0001 Araha.4302s0001 Araha.43359s0001 Araha.4353s0013 Araha.43710s0003 Araha.44080s0002 Araha.44086s0001
Araha.4414s0001 Araha.4433s0004 Araha.4446s0001 Araha.44556s0003 Araha.44658s0002 Araha.44660s0003 Araha.44661s0001 Araha.44776s0001 Araha.44835s0001 Araha.4512s0002 Araha.4531s0005 Araha.45364s0001 Araha.4538s0008 Araha.4538s0014 Araha.4538s0021 Araha.4538s0027 Araha.45504s0002 Araha.4629s0015 Araha.4657s0005 Araha.4673s0001 Araha.4673s0002 Araha.4706s0007 Araha.4729s0001 Araha.47425s0001 Araha.4744s0008
Araha.4747s0012 Araha.48281s0001 Araha.4857s0003 Araha.4866s0005 Araha.4866s0006 Araha.48675s0005 Araha.49047s0002 Araha.49072s0001 Araha.4940s0004 Araha.4940s0005 Araha.4949s0002 Araha.4954s0012 Araha.49665s0001 Araha.49774s0001 Araha.5018s0003 Araha.50239s0001 Araha.5092s0013 Araha.5144s0010 Araha.51855s0001 Araha.52466s0002 Araha.5273s0001 Araha.52770s0001 Araha.5287s0002 Araha.52989s0002 Araha.5305s0001
Araha.53460s0001 Araha.5348s0009 Araha.5348s0012 Araha.5387s0003 Araha.54171s0002 Araha.5423s0003 Araha.5498s0016 Araha.5499s0004 Araha.55234s0005 Araha.5541s0004 Araha.56292s0001 Araha.5644s0009 Araha.5680s0001 Araha.5712s0001 Araha.5714s0006 Araha.57280s0001 Araha.5787s0002 Araha.5787s0003 Araha.58074s0005 Araha.5836s0002 Araha.5854s0001 Araha.5854s0002 Araha.5904s0009 Araha.5928s0003 Araha.5942s0001
Araha.5954s0004 Araha.59708s0001 Araha.59727s0001 Araha.5988s0002 Araha.6019s0003 Araha.6059s0004 Araha.6074s0001 Araha.6095s0006 Araha.61250s0003 Araha.6161s0001 Araha.6161s0003 Araha.6161s0005 Araha.6161s0006 Araha.61646s0001 Araha.6213s0001 Araha.6213s0007 Araha.6257s0017 Araha.6260s0001 Araha.6310s0010 Araha.6396s0005 Araha.6410s0001 Araha.6419s0001 Araha.6424s0015 Araha.6538s0002 Araha.6538s0007
Araha.6538s0010 Araha.66448s0005 Araha.67097s0001 Araha.6729s0002 Araha.67621s0002 Araha.6793s0007 Araha.68329s0001 Araha.6847s0003 Araha.6859s0003 Araha.6900s0014 Araha.69567s0001 Araha.6997s0004 Araha.7100s0008 Araha.7206s0004 Araha.72358s0001 Araha.72440s0001 Araha.72635s0001 Araha.7363s0002 Araha.7369s0007 Araha.7377s0005 Araha.7389s0001 Araha.7406s0008 Araha.7496s0006 Araha.7496s0007 Araha.7538s0003
Araha.7580s0001 Araha.7612s0006 Araha.7652s0001 Araha.7802s0001 Araha.7802s0018 Araha.7802s0019 Araha.7809s0003 Araha.7837s0004 Araha.7894s0005 Araha.7955s0013 Araha.7961s0004 Araha.8117s0005 Araha.8175s0025 Araha.8266s0004 Araha.8309s0003 Araha.8386s0003 Araha.8409s0006 Araha.8409s0011 Araha.8450s0001 Araha.8457s0003 Araha.8477s0001 Araha.8521s0001 Araha.8634s0003 Araha.8689s0010 Araha.8775s0001
Araha.8824s0001 Araha.8888s0004 Araha.8919s0009 Araha.9031s0003 Araha.9103s0001 Araha.9118s0007 Araha.9128s0003 Araha.9209s0001 Araha.9284s0002 Araha.9361s0003 Araha.9379s0004 Araha.9462s0006 Araha.9589s0002 Araha.9617s0009 Araha.9679s0004 Araha.9751s0002 Araha.9766s0001 Araha.9852s0007 Araha.9877s0003 Araha.9974s0005 Araha.9992s0004
